epoxysqualene biosynthesis

Organism: Linum usitatissimum
Source: FlaxCyc enzyme list, placed on PMN pathways by enzyme name (computationally predicted pathway/genome database)

Steps:
1. 2 (2E,6E)-farnesyl diphosphate + NAD(P)H + H+ <=> squalene + 2 diphosphate + NAD(P)+ (EC 2.5.1.21; RXN-13162)
   enzyme: squalene synthase, encoded by LUS10028786.G, LUS10017499.G
2. squalene + dioxygen + a reduced [NADPH-hemoprotein reductase] => (3S)-2,3-epoxy-2,3-dihydrosqualene + H2O + an oxidized [NADPH-hemoprotein reductase] (EC 1.14.14.17; SQUALENE-MONOOXYGENASE-RXN)
   enzyme: squalene,NADPH:oxygen oxidoreductase (2,3-epoxidizing), encoded by LUS10018654.G, LUS10011732.G, LUS10007718.G, LUS10039649.G

Genes (6): LUS10028786.G, LUS10017499.G, LUS10018654.G, LUS10011732.G, LUS10007718.G, LUS10039649.G

Identifier: PWY-5670
Pathway class: Fatty Acid and Lipid Biosynthesis; Triterpenoid Biosynthesis
Part of: plant sterol biosynthesis II; phytosterol biosynthesis (plants)
Linked pathways: (2E,6E)-farnesyl diphosphate -> trans, trans-farnesyl diphosphate biosynthesis
Evidence in the reference record: computational

Summary (from the reference record of this pathway):
squalene is a naturally occurring polyprenyl compound primarily known for its key role as an intermediate in sterol biosynthesis. The name originates from the scientific name for the shark (Squalus spp.), since shark liver oil is considered the richest source of squalene. However, squalene is abundant in many plant oils, including olive oil, palm oil, wheat-germ oil, amaranth oil, and rice bran oil. Squalene is structurally similar to β-carotene, and is produced in two steps from two molecules of (2E,6E)-farnesyl diphosphate which are joined and reduced by the enzyme squalene synthase. After its biosynthesis, squalene can be transported to other areas of the body for incorporation into tissues (in humans, about 60 percent of dietary squalene is absorbed and transported in serum to be distributed ubiquitously in different tissues, with the greatest concentration in the skin [PMID 9988781]) or it can be further metabolized by the enzyme squalene monooxygenase, generating (3S)-2,3-epoxy-2,3-dihydrosqualene. The fate of (3S)-2,3-epoxy-2,3-dihydrosqualene is different in different organisms. In animals and fungi it is substrate for lanosterol synthase, an enzyme that generates lanosterol, a main gateway for the synthesis of all other sterols in these organisms, including cholesterol (see cholesterol biosynthesis I). In plants (3S)-2,3-epoxy-2,3-dihydrosqualene is processed by cycloartenol synthase, which generates cycloartenol. This compound is then converted to many different sterol compounds (see phytosterol biosynthesis (plants)). Sterol biosynthesis by prokaryotic organisms is very rare. However, steroid precursors including lanosterol and cycloartenol were isolated from several prokaryotes, including Stigmatella aurantiaca [PMID 12519197], Nannocystis exedens, Gemmata obscuriglobus [PMID 14660793] and Methylosphaera hansonii [PMID 10802170]. In addtions, genes encoding the enzymes sqalene epoxidase and lanosterol synthase have been cloned from Methylococcus capsulatus [PMID 17928701].
